L-tryptophan biosynthesis in Desulfomicrobium norvegicum

Class: Amino-acid biosynthesis. Proteins placed by automatic annotation (unreviewed entries).

Sub-pathway: L-tryptophan from chorismate
Step 2 of 5: anthranilate phosphoribosyltransferase (EC 2.4.2.18). Genes: trpD (SAMN05421830_103173, A0A8G2C1R7)
  N-(5-phospho-beta-D-ribosyl)anthranilate + diphosphate = 5-phospho-alpha-D-ribose 1-diphosphate + anthranilate [RHEA:11768]
Step 3 of 5: phosphoribosylanthranilate isomerase (EC 5.3.1.24). Genes: trpF (SAMN05421830_103171, A0A8G2C1Q6), trpF (SAMN05421830_11039, A0A8G2C4D2)
  N-(5-phospho-beta-D-ribosyl)anthranilate = 1-(2-carboxyphenylamino)-1-deoxy-D-ribulose 5-phosphate [RHEA:21540]
Step 4 of 5: indole-3-glycerol-phosphate synthase (EC 4.1.1.48). Genes: SAMN05421830_103172 (A0A8G2C1Q2)
  1-(2-carboxyphenylamino)-1-deoxy-D-ribulose 5-phosphate + H(+) = (1S,2R)-1-C-(indol-3-yl)glycerol 3-phosphate + CO2 + H2O [RHEA:23476]
Step 5 of 5: tryptophan synthase (EC 4.2.1.20). Genes: trpA (SAMN05421830_103169, A0A8G2C1P9), trpB (SAMN05421830_103170, A0A8G2C1Q5), trpB (SAMN05421830_10787, A0A8G2F8B6)
  (1S,2R)-1-C-(indol-3-yl)glycerol 3-phosphate + L-serine = D-glyceraldehyde 3-phosphate + L-tryptophan + H2O [RHEA:10532]
